MapMan bin: Nucleotide metabolism > deoxynucleotides > biosynthesis > ribonucleoside-diphosphate reductase heterodimer > small subunit
Species: Micromonas commoda
Database: MapMan bin assignment (PLAZA 5.0)
Identifier: 6.3.1.1.2
Parent bin: Nucleotide metabolism > deoxynucleotides > biosynthesis > ribonucleoside-diphosphate reductase heterodimer

Genes assigned to this bin (2):
- MCO15G523
- MCO16G486
